Organism: Mannheimia haemolytica M42548, genome GCF_000376645.1 (Gammaproteobacteria); 17 of 20 orthologous groups of one pathway present.

- PurF, Glutamine phosphoribosylpyrophosphate amidotransferase (COG0034; EC 2.4.2.14): MHH_RS25090 (WP_006248846.1, 505 aa)
  5-phospho-beta-D-ribosylamine + L-glutamate + diphosphate = 5-phospho-alpha-D-ribose 1-diphosphate + L-glutamine + H2O
- PurD, Phosphoribosylamine-glycine ligase (COG0151; EC 6.3.4.13): MHH_RS19910 (WP_006249069.1, 428 aa)
  5-phospho-beta-D-ribosylamine + glycine + ATP = N(1)-(5-phospho-beta-D-ribosyl)glycinamide + ADP + phosphate + H(+)
- PurN, Folate-dependent phosphoribosylglycinamide formyltransferase (COG0299; EC 2.1.2.2): MHH_RS27475 (WP_015587131.1, 212 aa)
  N(1)-(5-phospho-beta-D-ribosyl)glycinamide + (6R)-10-formyltetrahydrofolate = N(2)-formyl-N(1)-(5-phospho-beta-D-ribosyl)glycinamide + (6S)-5,6,7,8-tetrahydrofolate + H(+)
- PurT, Formate-dependent phosphoribosylglycinamide formyltransferase (COG0027; EC 2.1.2.-): MHH_RS20425 (WP_006249956.1, 393 aa)
- PurU, Formyltetrahydrofolate hydrolase (COG0788; EC 3.5.1.10): MHH_RS22160 (WP_006248815.1, 279 aa)
  (6R)-10-formyltetrahydrofolate + H2O = (6S)-5,6,7,8-tetrahydrofolate + formate + H(+)
- PurL1, Phosphoribosylformylglycinamidine (FGAM) synthase, synthetase domain (COG0046; EC 6.3.5.3): MHH_RS16925 (WP_006249765.1, 1298 aa)
  N(2)-formyl-N(1)-(5-phospho-beta-D-ribosyl)glycinamide + L-glutamine + ATP + H2O = 2-formamido-N(1)-(5-O-phospho-beta-D-ribosyl)acetamidine + L-glutamate + ADP + phosphate + H(+)
- PurL2, Phosphoribosylformylglycinamidine (FGAM) synthase, glutamine amidotransferase domain (COG0047; EC 6.3.5.3): MHH_RS16925 (WP_006249765.1, 1298 aa)
  N(2)-formyl-N(1)-(5-phospho-beta-D-ribosyl)glycinamide + L-glutamine + ATP + H2O = 2-formamido-N(1)-(5-O-phospho-beta-D-ribosyl)acetamidine + L-glutamate + ADP + phosphate + H(+)
- PurM, Phosphoribosylaminoimidazole (AIR) synthetase (COG0150; EC 6.3.3.1): MHH_RS27400 (WP_006249927.1, 345 aa)
  2-formamido-N(1)-(5-O-phospho-beta-D-ribosyl)acetamidine + ATP = 5-amino-1-(5-phospho-beta-D-ribosyl)imidazole + ADP + phosphate + H(+)
- PurK, Phosphoribosylaminoimidazole carboxylase (NCAIR synthetase) (COG0026; EC 6.3.4.18): MHH_RS23945 (WP_006249372.1, 362 aa)
  5-amino-1-(5-phospho-beta-D-ribosyl)imidazole + hydrogencarbonate + ATP = 5-carboxyamino-1-(5-phospho-D-ribosyl)imidazole + ADP + phosphate + 2 H(+)
- PurE, Phosphoribosylcarboxyaminoimidazole (NCAIR) mutase (COG0041; EC 5.4.99.18): MHH_RS23935 (WP_006249370.1, 165 aa)
  5-carboxyamino-1-(5-phospho-D-ribosyl)imidazole + H(+) = 5-amino-1-(5-phospho-D-ribosyl)imidazole-4-carboxylate
- PurC, Phosphoribosylaminoimidazole-succinocarboxamide (SAICAR) synthase (COG0152; EC 6.3.2.6): MHH_RS18370 (WP_006250437.1, 285 aa)
  5-amino-1-(5-phospho-D-ribosyl)imidazole-4-carboxylate + L-aspartate + ATP = (2S)-2-[5-amino-1-(5-phospho-beta-D-ribosyl)imidazole-4-carboxamido]succinate + ADP + phosphate + 2 H(+)
- PurB, Adenylosuccinate lyase (COG0015; EC 4.3.2.2): MHH_RS25340 (WP_006248095.1, 455 aa)
  (1) N(6)-(1,2-dicarboxyethyl)-AMP = fumarate + AMP. (2) (2S)-2-[5-amino-1-(5-phospho-beta-D-ribosyl)imidazole-4-carboxamido]succinate = 5-amino-1-(5-phospho-beta-D-ribosyl)imidazole-4-carboxamide + fumarate
- PurH, Phosphoribosylaminoimidazolecarboxamide formyltransferase (AICAR transformylase) (COG0138; EC 2.1.2.3): MHH_RS20550 (WP_006249253.1, 529 aa)
  (6R)-10-formyltetrahydrofolate + 5-amino-1-(5-phospho-beta-D-ribosyl)imidazole-4-carboxamide = 5-formamido-1-(5-phospho-D-ribosyl)imidazole-4-carboxamide + (6S)-5,6,7,8-tetrahydrofolate
- PurA, Adenylosuccinate synthase (COG0104; EC 6.3.4.4): MHH_RS26300 (WP_006250049.1, 432 aa)
  IMP + L-aspartate + GTP = N(6)-(1,2-dicarboxyethyl)-AMP + GDP + phosphate + 2 H(+)
- GuaB, IMP dehydrogenase/GMP reductase (COG0516; EC 1.1.1.205): MHH_RS23160 (WP_006248132.1, 487 aa)
  IMP + NAD(+) + H2O = XMP + NADH + H(+)
- GuaA1, GMP synthase, glutamine amidotransferase domain (COG0518; EC 6.3.5.2): MHH_RS23175 (WP_006248129.1, 523 aa)
  XMP + L-glutamine + ATP + H2O = GMP + L-glutamate + AMP + diphosphate + 2 H(+)
- GuaA2, GMP synthase, PP-ATPase domain/subunit (COG0519; EC 6.3.5.2): MHH_RS23175 (WP_006248129.1, 523 aa)
  XMP + L-glutamine + ATP + H2O = GMP + L-glutamate + AMP + diphosphate + 2 H(+)
Not found in this genome: PurS (COG1828), PurP (COG1759), PurO (COG3363)

Pathway or system: Purine biosynthesis.
